Oxidative phosphorylation in Aspergillus oryzae
Subsystem of pAo_NRRL_5592 (panAsp-GEM), a genome-scale metabolic model of Aspergillus oryzae. It holds 22 reactions and 64 genes.

1. Polyphosphate kinase, EC 2.7.4.1
   ATP + 3 phosphate <-> ADP + 2 diphosphate + H2O  (cytoplasm)

2. Inorganic pyrophosphatase, EC 3.6.1.1
   diphosphate + H2O -> 2 phosphate  (cytoplasm)
   Genes: cluster_1793

3. NADH dehydrogenase (ubiquinone), EC 1.6.5.3
   4 H(+) [mitochondrion] + NADH [mitochondrion] + ubiquinone [mitochondrion] -> 4 H(+) (energy metabolism) [cytoplasm] + NAD(+) [mitochondrion] + ubiquinol [mitochondrion]
   Genes: cluster_17702 and cluster_14331 and cluster_4401 and cluster_14457 and cluster_4944 and cluster_1228 and cluster_13251 and cluster_10057 and cluster_15318 and cluster_5249 and cluster_8912 and cluster_7089 and cluster_3109 and cluster_10057 and cluster_6972

4. F-type ATPase complex, EC 3.6.3.14
   3.87 H(+) (energy metabolism) [cytoplasm] + ADP [mitochondrion] + phosphate [mitochondrion] -> ATP [mitochondrion] + 3.87 H(+) [mitochondrion] + H2O [mitochondrion]
   Genes: (cluster_17026 and cluster_14316 and cluster_6136 and cluster_2673 and cluster_7780 and cluster_17438 and cluster_15228 and cluster_693 and cluster_2164) or (cluster_3171 and cluster_2820 and cluster_11747 and cluster_7994 and cluster_12964 and cluster_10944 and cluster_2686 and cluster_16838 and cluster_804 and cluster_15590 and cluster_14626)

5. Mitochondrial ADP/ATP carrier proteins
   ADP [cytoplasm] + H(+) (energy metabolism) [cytoplasm] + phosphate [cytoplasm] + ATP [mitochondrion] + H2O [mitochondrion] -> ATP [cytoplasm] + H2O [cytoplasm] + ADP [mitochondrion] + H(+) [mitochondrion] + phosphate [mitochondrion]
   Genes: cluster_13020

6. NADH dehydrogenase (ubiquinone), EC 1.6.5.3
   NADH [cytoplasm] + ubiquinone [mitochondrion] -> NAD(+) [cytoplasm] + ubiquinol [mitochondrion]
   Genes: cluster_17702 and cluster_14331 and cluster_4401 and cluster_14457 and cluster_4944 and cluster_1228 and cluster_13251 and cluster_10057 and cluster_15318 and cluster_5249 and cluster_8912 and cluster_7089 and cluster_3109 and cluster_10057 and cluster_6972

7. NADH dehydrogenase (FAD-containing subunit), EC 1.6.99.3
   NADH [cytoplasm] + FAD [mitochondrion] -> NAD(+) [cytoplasm] + FADH2 [mitochondrion]
   Genes: cluster_17702 and cluster_14331 and cluster_4401 and cluster_127 and cluster_14457 and cluster_4944 and cluster_1228 and cluster_13251 and cluster_169 and cluster_10057 and cluster_15318 and cluster_5249 and cluster_8912 and cluster_7089 and cluster_3109 and cluster_10057 and cluster_6972

8. H+-exporting ATPase, EC 3.6.3.6
   ATP [mitochondrion] + 3.87 H(+) [mitochondrion] + H2O [mitochondrion] -> 3.87 H(+) (energy metabolism) [cytoplasm] + ADP [mitochondrion] + phosphate [mitochondrion]
   Genes: cluster_2501 and cluster_2119 and cluster_2119

9. H+/K+-exchanging ATPase, EC 3.6.3.10
   potassium [cytoplasm] + ATP [mitochondrion] + 3.87 H(+) [mitochondrion] + H2O [mitochondrion] -> 3.87 H(+) (energy metabolism) [cytoplasm] + ADP [mitochondrion] + potassium [mitochondrion] + phosphate [mitochondrion]
   Genes: cluster_1820 and cluster_419

10. Phospholipid-translocating ATPase, EC 3.6.3.1
   ATP [mitochondrion] + H2O [mitochondrion] + phosphatidylethanolamines [mitochondrion] -> phosphatidylethanolamines [cytoplasm] + ADP [mitochondrion] + phosphate [mitochondrion]
   Genes: cluster_530 and cluster_698 and cluster_739 and cluster_1188

11. Phospholipid-translocating ATPase, EC 3.6.3.1
   ATP [mitochondrion] + H2O [mitochondrion] + phosphatidylserine [mitochondrion] -> phosphatidylserine [cytoplasm] + ADP [mitochondrion] + phosphate [mitochondrion]
   Genes: cluster_530 and cluster_698 and cluster_739 and cluster_1188

12. Phospholipid-translocating ATPase, EC 3.6.3.1
   ATP [mitochondrion] + H2O [mitochondrion] + phosphatidylglycerol [mitochondrion] -> phosphatidylglycerol [cytoplasm] + ADP [mitochondrion] + phosphate [mitochondrion]
   Genes: cluster_530 and cluster_698 and cluster_739 and cluster_1188

13. Phospholipid-translocating ATPase, EC 3.6.3.1
   ATP [mitochondrion] + H2O [mitochondrion] + phosphatidate [mitochondrion] -> phosphatidate [cytoplasm] + ADP [mitochondrion] + phosphate [mitochondrion]
   Genes: cluster_530 and cluster_698 and cluster_739 and cluster_1188

14. Cu2+-exporting ATPase, EC 3.6.3.4
   copper [cytoplasm] + ATP [mitochondrion] + 3.87 H(+) [mitochondrion] + H2O [mitochondrion] -> 3.87 H(+) (energy metabolism) [cytoplasm] + ADP [mitochondrion] + copper [mitochondrion] + phosphate [mitochondrion]
   Genes: cluster_1344 and cluster_1243

15. Na+-exporting ATPase, EC 3.6.3.7
   sodium [cytoplasm] + ATP [mitochondrion] + 3.87 H(+) [mitochondrion] + H2O [mitochondrion] -> 3.87 H(+) (energy metabolism) [cytoplasm] + ADP [mitochondrion] + sodium [mitochondrion] + phosphate [mitochondrion]
   Genes: cluster_1628 and cluster_1628

16. Ca2+-transporting ATPase, EC 3.6.3.8
   calcium [cytoplasm] + ATP [mitochondrion] + 3.87 H(+) [mitochondrion] + H2O [mitochondrion] -> 3.87 H(+) (energy metabolism) [cytoplasm] + ADP [mitochondrion] + calcium [mitochondrion] + phosphate [mitochondrion]
   Genes: cluster_2013 and cluster_2260 and cluster_167 and cluster_42 and cluster_871 and cluster_567

17. NAD(P)H oxidase, EC 1.6.3.1
   NADPH + oxygen -> hydrogen peroxide + NADP(+)  (cytoplasm)
   Genes: cluster_7054

18. NAD(P)H oxidase, EC 1.6.99.6
   NADPH [cytoplasm] + ubiquinone [mitochondrion] -> NADP(+) [cytoplasm] + ubiquinol [mitochondrion]
   Genes: cluster_7054

19. Electron-transferring-flavoprotein dehydrogenase, EC 1.5.5.1
   FADH2 + ubiquinone -> FAD + ubiquinol  (mitochondrion)
   Genes: cluster_2895

20. NADPH-cytochrome p-450 reductase, EC 1.6.2.4
   NADPH [cytoplasm] + 2 ferricytochrome c [mitochondrion] -> NADP(+) [cytoplasm] + 2 ferrocytochrome c [mitochondrion]
   Genes: cluster_3046 or cluster_3468

21. Cytochrome c oxidase, EC 1.9.3.1
   2 ferrocytochrome c [mitochondrion] + 4 H(+) [mitochondrion] + 0.5 oxygen [mitochondrion] -> 4 H(+) (energy metabolism) [cytoplasm] + 2 ferricytochrome c [mitochondrion] + H2O [mitochondrion]
   Genes: cluster_13996 and cluster_12811 and cluster_6148

22. Ubiquinol-cytochrome c reductase, EC 1.10.2.2
   2 ferricytochrome c [mitochondrion] + 4 H(+) [mitochondrion] + ubiquinol [mitochondrion] -> 4 H(+) (energy metabolism) [cytoplasm] + 2 ferrocytochrome c [mitochondrion] + ubiquinone [mitochondrion]
   Genes: cluster_13630 and cluster_7072